One subsystem of Gut microbiome atlas model msp_0588, a genome-scale metabolic model of unclassified Ruminococcaceae (metagenomic species pangenome msp_0588): 3 reactions.
The model file names no subsystems; reactions are grouped by the subsystem or pathway that their identifiers have in BiGG, VMH, KEGG or MetaCyc, so a group may be only a fragment of its pathway.

reaction | equation | compartment | EC | gene rule | PMID
myo-Inositol 1-phosphate phosphahydrolase | H2O + Inositol 1-phosphate => Phosphate + H+ + L-Inositol | cytosol | 3.1.3.25 | - | -
myo-Inositol 4-phosphate phosphahydrolase | H2O + Inositol 4-phosphate => Phosphate + H+ + L-Inositol | cytosol | 3.1.3.25 | - | -
2,4,6/3,5-Pentahydroxycyclohexanone hydro-lyase | 2-Inosose => H2O + DKDI | cytosol | 4.2.1.44 | - | -

Subsystem: Inositol phosphate metabolism